Organism: Komagataeibacter sucrofermentans. Proteins placed by automatic annotation (unreviewed entries).

Member: starch synthase (EC 2.4.1.21). Genes: glgA (CFR77_09465, A0A318QK13)
  [(1->4)-alpha-D-glucosyl](n) + ADP-alpha-D-glucose = [(1->4)-alpha-D-glucosyl](n+1) + ADP + H(+) [RHEA:18189]
Other members. Genes: glgB (CFR77_09470, A0A318QN35)

Pathway: glycogen biosynthesis (glycan biosynthesis) in Komagataeibacter sucrofermentans.
